Pathway: Bacterial secretion system - Bradyrhizobium diazoefficiens USDA 110
KEGG pathway bja03070
Organism: Bradyrhizobium diazoefficiens USDA 110 (Prokaryotes > Bacteria > Alphaproteobacteria > Bradyrhizobium)
Genes are placed on KEGG's reference pathway by orthology. The organism may not use every step.
Class: Environmental Information Processing > Membrane transport

Gram-negative bacteria secrete a wide range of proteins whose functions include biogenesis of organelles, such as pilli and flagella, nutrient acquisition, virulence, and efflux of drugs and other toxins. Six distinct secretion systems have been shown to mediate protein export through the inner and outer membranes of Gram-negative bacteria. These pathways are highly conserved throughout the Gram-negative bacterial species. In Gram-positive bacteria, secreted proteins are commonly translocated across the single membrane by the Sec pathway or the two-arginine (Tat) pathway.

Genes:
blr4473: ORF_ID:blr4473; hypothetical protein [K12340]
tolC (bll3035): ORF_ID:bll3035; putative outer membrane secretion protein [K12340]
hlyD (bll6292): ORF_ID:bll6292; probable Hemolysin secretion protein D [K11003]
bll6293: HlyB/MsbA family ABC transporter [K11004]
rhcJ (blr1813): RhcJ protein [K03222]
rhcR (blr1819): RhcR protein [K03226]
rhcS (bsr1820): RhcS protein [K03227]
rhcT (blr1821): RhcT protein [K03228]
rhcU (blr1822): RhcU protein [K03229]
rhcV (bll1800): RhcV protein [K03230]
rhcN (blr1816): RhcN protein [K03224; EC 7.4.2.8]
rhcQ (blr1818): RhcQ protein [K03225]
nolV (blr1815): nodulation protein [K03223]
blr6022: ORF_ID:blr6022; probable general secretion pathway protein D [K02453]
bll6020: ORF_ID:bll6020; probable general secretion pathway protein F [K02455]
bll6019: ORF_ID:bll6019; probable general secretion pathway protein G precursor [K02456]
bll6018: ORF_ID:bll6018; probable general secretion pathway protein H precursor [K02457]
bll6017: ORF_ID:bll6017; unknown protein [K02459]
bll6016: ORF_ID:bll6016; unknown protein [K02460]
bll6015: ORF_ID:bll6015; unknown protein [K02461]
bll6014: ORF_ID:bll6014; unknown protein [K02462]
bll6021: general secretion pathway protein E [K02454; EC 7.4.2.8]
secD (bll4735): protein-export membrane protein [K03072]
blr5698: ORF_ID:blr5698; similar to protein-export membrane protein SecD [K03072]
secF (bll4734): protein-export membrane protein [K03074]
secE (bsl5417): preprotein translocase [K03073]
secG (bll4806): protein-export membrane protein [K03075]
prlA (bll5380): preprotein translocase SECY subunit [K03076]
bll4736: preprotein tranlocase protein [K03210]
blr8098: ORF_ID:blr8098; hypothetical protein [K03217]
secA (bll0204): preprotein translocase SecA subunit [K03070; EC 7.4.2.8]
bll0473: ORF_ID:bll0473; probable cell division protein [K03110]
secB (bll0641): protein-export protein [K03071]
ffh (blr0481): signal recognition particle protein [K03106; EC 3.6.5.4]
bsl4751: ORF_ID:bsl4751; hypothetical protein [K03116]
bll4750: ORF_ID:bll4750; putative sec-independent protein translocase protein [K03117]
tatC (bll4749): SEC-independent protein translocase protein [K03118]
traG (bll0043): conjugal transfer protein [K03205; EC 7.4.2.8]
trbG (bll1701): conjugal transfer protein [K03205; EC 7.4.2.8]
blr3596: ORF_ID:blr3596; hypothetical protein [K11904]
bll3592: ORF_ID:bll3592; hypothetical protein [K11903]
blr3601: ORF_ID:blr3601; hypothetical protein [K11891]
blr3600: ORF_ID:blr3600; hypothetical protein [K11892]
clpB (bll3587): ATP-dependent Clp protease ATP-binding subunit [K11907]
